# RNA biosynthesis > transcriptional regulation > transcription factor (LFY)

Organism: Oropetium thomaeum
Source: MapMan bin assignment (PLAZA 5.0)

Genes assigned to this bin (1):
- Ot_Chr6_g01574

Identifier: 15.5.38
Parent bin: RNA biosynthesis > transcriptional regulation
